One subsystem of Gemmobacter-aquarius (paromita98/RECONSTRUCTION-OF-GENOME-SCALE-METABOLIC-MODEL), a genome-scale metabolic model of Paragemmobacter aquarius: 6 reactions and 1 gene.

1. Nicotinate-nucleotide:dimethylbenzimidazole phospho-D-ribosyltransferase, EC 2.4.2.21
   Nicotinate ribonucleotide + Dimethylbenzimidazole ⇌ H+ + Niacin + alpha-Ribazole 5'-phosphate  (cytosol)
   Genes: NZ_CP028918_1_2581903_2580986
   KEGG R04148; MetaNetX MNXR101979

2. alpha-ribazole 5-phosphate phosphatase, EC 3.1.3.73
   H2O + alpha-Ribazole 5'-phosphate → Phosphate + alpha-Ribazole  (cytosol)
   KEGG R04594; MetaNetX MNXR104116

3. Adenosylcobalamin 5'-phosphate synthase, EC 2.7.8.26
   alpha-Ribazole + Adenosylcobinamide-GDP ⇌ H+ + GMP + Calomide  (cytosol)
   KEGG R05223; MetaNetX MNXR95469

4. Nicotinate-nucleotide 5-hydroxybenzimidazole phosphoribosyltransferase, EC 2.4.2.21
   Nicotinate ribonucleotide + 5-hydroxybenzimidazole → H+ + Niacin + N1-(5-Phospho-alpha-D-ribosyl)-5-hydroxybenzimidazole  (cytosol)
   Genes: NZ_CP028918_1_2581903_2580986

5. adenosylcobinamide-GDP ribazoletransferase, EC 2.7.8.26
   Adenosylcobinamide-GDP + N1-(5-Phospho-alpha-D-ribosyl)-5-hydroxybenzimidazole → H+ + GMP + Coalpha-[alpha-(5-hydroxybenzimidazolyl)]-Cobeta-adenosylcobamide 5'-phosphate  (cytosol)

6. adenosylcobalamin/?-ribazole phosphatase, EC 3.1.3.73
   H2O + Coalpha-[alpha-(5-hydroxybenzimidazolyl)]-Cobeta-adenosylcobamide 5'-phosphate → Phosphate + Coalpha-[alpha-(5-hydroxybenzimidazolyl)]-Cobeta-adenosylcobamide  (cytosol)

Subsystem: 5-hydroxybenzimidazolyl adenosylcobamide biosynthesis from adenosylcobinamide-GDP